Organism: Thioalkalivibrio versutus. Proteins placed by automatic annotation (unreviewed entries).

Sub-pathway: isocitrate from oxaloacetate
Step 1 of 2: citrate synthase (unknown stereospecificity) (EC 2.3.3.16); citrate (Si)-synthase (EC 2.3.3.1). Genes: gltA (TVD_07495, A0A0G3G8T2)
  oxaloacetate + acetyl-CoA + H2O = citrate + CoA + H(+) [RHEA:16845]
Step 2 of 2: aconitate hydratase (EC 4.2.1.3). Genes: acnA (TVD_06775, A0A0G3G892)
  citrate = D-threo-isocitrate [RHEA:10336]

Sub-pathway: succinate from succinyl-CoA (ligase route)
Step 1 of 1: succinate--CoA ligase (ADP-forming) (EC 6.2.1.5); succinate--CoA ligase (GDP-forming) (EC 6.2.1.4). Genes: sucC (TVD_11335, A0A0G3G3W1), sucD (TVD_11330, A0A0G3G6B0)
  succinate + ATP + CoA = succinyl-CoA + ADP + phosphate [RHEA:17661]
  GTP + succinate + CoA = succinyl-CoA + GDP + phosphate [RHEA:22120]

Sub-pathway: fumarate from succinate (eukaryal route)
Step 1 of 1: succinate dehydrogenase (EC 1.3.5.1). Genes: sdhA (TVD_08050, A0A0G3G4L0)
  a quinone + succinate = fumarate + a quinol [RHEA:40523]

Sub-pathway: (S)-malate from fumarate
Step 1 of 1: fumarate hydratase (EC 4.2.1.2). Genes: aspA (TVD_06795, A0A0G3G3U9)
  (S)-malate = fumarate + H2O [RHEA:12460]

Not placed at a step:
Other members. Genes: TVD_08055 (A0A0G3G289)

Pathway: tricarboxylic acid cycle (carbohydrate metabolism) in Thioalkalivibrio versutus.
